Carbohydrates and related molecules in Zimmermannella faecalis ATCC 13722 B187
Subsystem of EMBL GEMs Zimmermannella faecalis ATCC 13722 B187, a genome-scale metabolic model of Zimmermannella faecalis ATCC 13722 B187. It holds 12 reactions and 9 genes.
The model file names no subsystems; reactions are grouped by the subsystem or pathway that their identifiers have in BiGG, VMH, KEGG or MetaCyc, so a group may be only a fragment of its pathway.

- H2O + NAD+ + Propanal → 2 H+ + NADH + Propionate (n-C3:0) in the cytosol. Aldehyde dehydrogenase  propanal  NAD, encoded by WP_019617986.1.
- H2O + NAD+ + Aminoacetaldehyde → Glycine + H+ + NADH in the cytosol. Aldehyde dehydrogenase  aminoacetaldehyde  NAD, encoded by WP_019617986.1.
- H2O + NAD+ + Hexanal → 2 H+ + Hexanoate (n-C6:0) + NADH in the cytosol. Aldehyde dehydrogenase  hexanal  NAD (EC 1.2.1.3, 1.2.1.36, 1.2.1.48), encoded by WP_019617986.1.
- L-Arabinose + H+ + NADPH ⇌ NADP+ + L Arabinitol in the cytosol. Arabinose reductase (EC 1.1.1.2, 1.1.1.21), encoded by WP_051082893.1.
- H2O + Formamide → Formate + Ammonium in the cytosol. FORAMD (EC 3.5.1.49), encoded by WP_019619317.1 or WP_083919491.1.
- D-Glucarate → H2O + 5 Dehydro 4 deoxy D glucarate in the cytosol. Glucarate dehydratase (EC 4.2.1.40), encoded by WP_019618389.1.
- 5 Dehydro 4 deoxy D glucarate → Pyruvate + 2 Hydroxy 3 oxopropanoate in the cytosol. 5 dehydro 4 deoxyglucarate aldolase (EC 4.1.2.20), no gene assigned.
- (R)-Glycerate + NAD+ ⇌ H+ + NADH + 2 Hydroxy 3 oxopropanoate in the cytosol. 2 hydroxy 3 oxopropionate reductase  NAD (EC 1.1.1, 1.1.1.60), encoded by WP_019618554.1.
- 2 Glyoxylate + H+ → CO2 + 2 Hydroxy 3 oxopropanoate in the cytosol. Glyoxalate carboligase (EC 4.1.1.47), encoded by WP_026339699.1.
- 2-Methylcitrate ⇌ Methylisocitrate in the cytosol. Methyl cis aconitase, encoded by WP_019619818.1.
- Beta D glucose 6 phosphate ⇌ Beta D Glucose 1 phosphate in the cytosol. B phosphoglucomutase (EC 5.4.2.6), no gene assigned.
- H+ + L-tartrate → CO2 + (R)-Glycerate in the cytosol. Tartrate decarboxylase (EC 4.1.1.73), encoded by WP_019617354.1.

Genes: WP_019617986.1, WP_051082893.1, WP_019619317.1, WP_083919491.1, WP_019618389.1, WP_026339699.1, WP_019618554.1, WP_019619818.1, WP_019617354.1